Pathway: Glutathione metabolism - Azonexus hydrophilus
KEGG pathway ahv00480
Organism: Azonexus hydrophilus (Prokaryotes > Bacteria > Betaproteobacteria > Azonexus)
Genes are placed on KEGG's reference pathway by orthology. The organism may not use every step.
Class: Metabolism > Metabolism of other amino acids

## Glutathione biosynthesis, glutamate => glutathione (module M00118, complete in this genome)
1) L-Glutamate => gamma-L-Glutamyl-L-cysteine. ATP + L-Glutamate + L-Cysteine <=> ADP + Orthophosphate + gamma-L-Glutamyl-L-cysteine (R00894, EC 6.3.2.2). Catalysed by glutamate---cysteine ligase: gshA (AADV58_01645); glutamate---cysteine ligase / carboxylate-amine ligase: AADV58_10620.
2) gamma-L-Glutamyl-L-cysteine => Glutathione. ATP + gamma-L-Glutamyl-L-cysteine + Glycine <=> ADP + Orthophosphate + Glutathione (R00497, EC 6.3.2.3). Catalysed by glutathione synthase: gshB (AADV58_01650).

## Further reactions
Glutathione => Glutathione disulfide. Hydrogen peroxide + 2 Glutathione <=> Glutathione disulfide + 2 H2O (R00274, EC 1.11.1.9). Catalysed by glutathione peroxidase: AADV58_07980, AADV58_09740, AADV58_09865, AADV58_17575.
Cys-Gly => Glycine + L-Cysteine. Cys-Gly + H2O <=> L-Cysteine + Glycine (R00899, EC 3.4.11.1, 3.4.11.2, 3.4.13.-). Catalysed by leucyl aminopeptidase: AADV58_13915; aminopeptidase N: pepN (AADV58_16205); dipeptidase D: AADV58_11140.
RX + Glutathione => R-S-Glutathione. RX + Glutathione <=> Halide + R-S-Glutathione (R03522, EC 2.5.1.18). Catalysed by glutathione S-transferase: AADV58_07840, gstA (AADV58_18510).
R-S-Cysteinylglycine => S-Substituted L-cysteine + Glycine. R-S-Cysteinylglycine + H2O <=> S-Substituted L-cysteine + Glycine (R04951, EC 3.4.11.1, 3.4.11.2, 3.4.13.-). Catalysed by leucyl aminopeptidase: AADV58_13915; aminopeptidase N: pepN; dipeptidase D: AADV58_11140.
NADP+ => NADPH. Isocitrate + NADP+ <=> 2-Oxoglutarate + CO2 + NADPH + H+ (R00267, EC 1.1.1.42). Catalysed by isocitrate dehydrogenase: icd (AADV58_14095), AADV58_14100.
Putrescine => Spermidine. S-Adenosylmethioninamine + Putrescine <=> 5'-Methylthioadenosine + Spermidine (R01920, EC 2.5.1.16). Catalysed by spermidine synthase: AADV58_05885, AADV58_11125.
Cadaverine => Aminopropylcadaverine. S-Adenosylmethioninamine + Cadaverine <=> 5'-Methylthioadenosine + Aminopropylcadaverine (R08359, EC 2.5.1.16). Catalysed by spermidine synthase: AADV58_05885, AADV58_11125.

## Modules complete in this genome
Glutathione biosynthesis, glutamate => glutathione (M00118)
